Organism: Brachypodium distachyon
Source: MapMan bin assignment (PLAZA 5.0)

Genes assigned to this bin (1):
- LOC100828271 (CDP-diacylglycerol--glycerol-3-phosphate 3-phosphatidyltransferase 1, chloroplastic)

MapMan bin: Lipid metabolism > glycerolipid biosynthesis > cardiolipin > cardiolipin synthase
Identifier: 5.2.8.1
Parent bin: Lipid metabolism > glycerolipid biosynthesis > cardiolipin
